(S)-allantoin degradation in Longimicrobium terrae

Class: Nitrogen metabolism. Proteins placed by automatic annotation (unreviewed entries).

Sub-pathway: (S)-ureidoglycolate from allantoate (aminidohydrolase route)
Step 1 of 1: allantoicase (EC 3.5.3.4). Genes: alc (HNQ61_003917, A0A841H282)
  allantoate + H2O = (S)-ureidoglycolate + urea [RHEA:11016]
